A KEGG organism pathway
Organism: Pedobacter endophyticus (Prokaryotes > Bacteria > Bacteroidota > Pedobacter)
The steps and any description are KEGG's general ones. This genome's genes are matched to them by orthology.

## Reaction sequence 1
(1) L-Aspartate => Iminoaspartate. L-Aspartate + Oxygen <=> Iminoaspartate + Hydrogen peroxide (R00481, EC 1.4.3.16). Catalysed by L-aspartate oxidase: nadB (IZT61_13205).
(2) Iminoaspartate => Quinolinate. Quinolinate + 2 H2O + Orthophosphate <=> Iminoaspartate + Glycerone phosphate (R04292, EC 2.5.1.72). Catalysed by quinolinate synthase: nadA (IZT61_13210).
(3) Quinolinate => Nicotinate D-ribonucleotide. Nicotinate D-ribonucleotide + Diphosphate + CO2 <=> Quinolinate + 5-Phospho-alpha-D-ribose 1-diphosphate (R03348, EC 2.4.2.19). Catalysed by nicotinate-nucleotide pyrophosphorylase (carboxylating): nadC (IZT61_21685).
(4) Nicotinate D-ribonucleotide <=> Deamino-NAD+. ATP + Nicotinate D-ribonucleotide <=> Diphosphate + Deamino-NAD+ (R03005, EC 2.7.7.18). Catalysed by nicotinate-nucleotide adenylyltransferase: IZT61_15355.
(5) Deamino-NAD+ => NAD+. ATP + Deamino-NAD+ + L-Glutamine + H2O <=> AMP + Diphosphate + NAD+ + L-Glutamate (R00257, EC 6.3.5.1). Catalysed by NAD+ synthase (glutamine-hydrolysing): IZT61_10215.

## Further reactions
* Nicotinate D-ribonucleotide => Nicotinate D-ribonucleoside. Nicotinate D-ribonucleotide + H2O <=> Nicotinate D-ribonucleoside + Orthophosphate (R03346, EC 3.1.3.5). Catalysed by 5'-nucleotidase: IZT61_12005; 5'/3'-nucleotidase: surE (IZT61_08625), surE (IZT61_08890).
* Nicotinate D-ribonucleoside <=> Nicotinate. Nicotinate D-ribonucleoside + Orthophosphate <=> Nicotinate + alpha-D-Ribose 1-phosphate + H+ (R02295, EC 2.4.2.1). Catalysed by purine-nucleoside phosphorylase: IZT61_18595.
* Nicotinamide D-ribonucleotide <=> NAD+. ATP + Nicotinamide D-ribonucleotide <=> Diphosphate + NAD+ (R00137, EC 2.7.7.18). Catalysed by nicotinate-nucleotide adenylyltransferase: IZT61_15355.
* NAD+ => NADP+. ATP + NAD+ <=> ADP + NADP+ (R00104, EC 2.7.1.23). Catalysed by NAD+ kinase: IZT61_19675.
* NAD+ => Nicotinamide. NAD+ + Histone N6-acetyl-L-lysine + H2O <=> Nicotinamide + Histone-L-lysine + O-Acetyl-ADP-ribose + H+ (R10633, EC 2.3.1.286). Catalysed by NAD-dependent protein deacetylase/lipoamidase: IZT61_01120.
* NAD+ => Nicotinamide. NAD+ + Protein N6-acetyl-L-lysine + H2O <=> Nicotinamide + Protein lysine + O-Acetyl-ADP-ribose + H+ (R10634, EC 2.3.1.286). Catalysed by NAD-dependent protein deacetylase/lipoamidase: IZT61_01120.
* Nicotinamide D-ribonucleotide => Nicotinate D-ribonucleotide. Nicotinamide D-ribonucleotide + H2O <=> Nicotinate D-ribonucleotide + Ammonia (R02322, EC 3.5.1.42). Catalysed by nicotinamide-nucleotide amidase: IZT61_18475.
* Nicotinamide D-ribonucleotide => Nicotinamide-beta-riboside. Nicotinamide D-ribonucleotide + H2O <=> Nicotinamide-beta-riboside + Orthophosphate (R02323, EC 3.1.3.5). Catalysed by 5'-nucleotidase: IZT61_12005; 5'/3'-nucleotidase: surE.
* Nicotinamide-beta-riboside <=> Nicotinamide. Nicotinamide-beta-riboside + Orthophosphate <=> Nicotinamide + alpha-D-Ribose 1-phosphate (R02294, EC 2.4.2.1). Catalysed by purine-nucleoside phosphorylase: IZT61_18595.

Name of this pathway: Nicotinate and nicotinamide metabolism - Pedobacter endophyticus
KEGG pathway pex00760
Class: Metabolism > Metabolism of cofactors and vitamins

## Modules complete in this genome
* NAD biosynthesis, aspartate => quinolinate => NAD (M00115)
